Metabolism of steroid hormones

Organism: Drosophila melanogaster
Source: Reactome R-DME-196071; GO: steroid metabolic process (GO:0008202)

Inferred computationally, by protein orthology, from the curated human pathway; names of forms and residue numbers follow that pathway's proteins.

Part of: Metabolism of steroids
Child pathways:
- Androgen biosynthesis
- Mineralocorticoid biosynthesis
- Pregnenolone biosynthesis
- Glucocorticoid biosynthesis
- Estrogen biosynthesis

PMID: 15583024

Participating genes (sub-pathways included) (56): Acp76A, Akr1B, CG13284, CG13833, CG15629, CG17121, CG2767, CG31809, CG31810, CG6012, CG6083, CG7724, CG7840, CG8888, CG9265, Cyp312a1, Cyp316a1, Cyp4aa1, Cyp4ac1, Cyp4ac2, Cyp4ac3, Cyp4ad1, Cyp4ae1, Cyp4c3, Cyp4d1, Cyp4d14, Cyp4d2, Cyp4d20, Cyp4d21, Cyp4d8, Cyp4e1, Cyp4e2, Cyp4e3, Cyp4g1, Cyp4g15, Cyp4p1, Cyp4p2, Cyp4p3, Cyp4s3, Ldsdh1, Rbp, Spn28B, Spn28Da, Spn28Db, Spn28F, Spn38F, Spn42Dd, Spn42De, Spn43Aa, Spn43Ab, Spn43Ad, Spn53F, Tspo, firl, sad, spidey